Gluconeogenesis in Streptococcus pneumoniae TIGR4

Class: Carbohydrate biosynthesis. Proteins placed by automatic annotation (unreviewed entries).

Member: L-serine ammonia-lyase (EC 4.3.1.17). Genes: sdhB (SP_0106, A0A0H2UMY7)
  L-serine = pyruvate + NH4(+) [RHEA:19169]
